D-Glutamine and D-glutamate metabolism in unclassified Faecalibacterium (metagenomic species pangenome msp_0484)
Subsystem of Gut microbiome atlas model msp_0484, a genome-scale metabolic model of unclassified Faecalibacterium (metagenomic species pangenome msp_0484). It holds 3 reactions.
The model file names no subsystems; reactions are grouped by the subsystem or pathway that their identifiers have in BiGG, VMH, KEGG or MetaCyc, so a group may be only a fragment of its pathway.

- L-Glutamate <=> D-Glutamate in the cytosol. L-Glutamate racemase (EC 5.1.1.3), no gene assigned.
- ATP + D-Glutamate + UDP-N-acetylmuramoyl-L-alanine => ADP + Phosphate + H+ + UDP-N-acetylmuramoyl-L-alanyl-D-glutamate in the cytosol. UDP-N-acetylmuramoyl-L-alanine:D-glutamate ligase(ADP-forming) (EC 6.3.2.9), no gene assigned.
- ATP + L-Alanine + UDP-MurNAc => ADP + Phosphate + H+ + UDP-N-acetylmuramoyl-L-alanine in the cytosol. UDP-N-acetylmuramate:L-alanine ligase (ADP-forming) (EC 6.3.2.8), no gene assigned.